# Pyrimidine metabolism - Neisseria wadsworthii
KEGG pathway nwd00240
Organism: Neisseria wadsworthii (Prokaryotes > Bacteria > Betaproteobacteria > Neisseria)
Projected from a reference pathway through KEGG orthologs, so not all of it need apply to this organism.
Class: Metabolism > Nucleotide metabolism

De novo pyrimidine biosynthesis, glutamine (+ PRPP) => UMP (module M00051, complete in this genome):
1) L-Glutamine => Carbamoyl phosphate. 2 ATP + L-Glutamine + HCO3- + H2O <=> 2 ADP + Orthophosphate + L-Glutamate + Carbamoyl phosphate (R00575, EC 6.3.5.5). Catalysed by carbamoyl-phosphate synthase large subunit: carB (H3L96_05320); carbamoyl-phosphate synthase small subunit: carA (H3L96_04980).
2) Carbamoyl phosphate => N-Carbamoyl-L-aspartate. Carbamoyl phosphate + L-Aspartate <=> Orthophosphate + N-Carbamoyl-L-aspartate (R01397, EC 2.1.3.2). Catalysed by aspartate carbamoyltransferase catalytic subunit: pyrB (H3L96_02125); aspartate carbamoyltransferase regulatory subunit: H3L96_02120.
3) N-Carbamoyl-L-aspartate <=> (S)-Dihydroorotate. (S)-Dihydroorotate + H2O <=> N-Carbamoyl-L-aspartate (R01993, EC 3.5.2.3). Catalysed by dihydroorotase: pyrC (H3L96_08240).
4) (S)-Dihydroorotate <=> Orotate. (S)-Dihydroorotate + Quinone <=> Orotate + Hydroquinone (R01868, EC 1.3.5.2). Catalysed by dihydroorotate dehydrogenase: H3L96_00770.
5) Orotate + 5-Phospho-alpha-D-ribose 1-diphosphate <=> Orotidine 5'-phosphate. Orotidine 5'-phosphate + Diphosphate <=> Orotate + 5-Phospho-alpha-D-ribose 1-diphosphate (R01870, EC 2.4.2.10). Catalysed by orotate phosphoribosyltransferase: pyrE (H3L96_00145).
6) Orotidine 5'-phosphate => UMP. Orotidine 5'-phosphate <=> UMP + CO2 (R00965, EC 4.1.1.23). Catalysed by orotidine-5'-phosphate decarboxylase: pyrF (H3L96_06585).

Pyrimidine deoxyribonucleotide biosynthesis, UDP => dTTP (module M00938, complete in this genome):
1) UDP => dUDP. dUDP + Thioredoxin disulfide + H2O <=> Thioredoxin + UDP (R02018, EC 1.17.4.1). Catalysed by ribonucleoside-diphosphate reductase alpha chain: nrdA (H3L96_10845); ribonucleoside-diphosphate reductase beta chain: nrdB (H3L96_10035).
2) dUDP <=> dUTP. ATP + dUDP <=> ADP + dUTP (R02331, EC 2.7.4.6). Catalysed by nucleoside-diphosphate kinase: ndk (H3L96_10890).
3) dUTP => dUMP. dUTP + H2O <=> dUMP + Diphosphate (R02100, EC 3.6.1.23). Catalysed by dUTP diphosphatase: dut (H3L96_09860).
4) dUMP => dTMP. dUMP + 5,10-Methylenetetrahydrofolate <=> Dihydrofolate + dTMP (R02101, EC 2.1.1.45). Catalysed by thymidylate synthase: H3L96_06270.
5) dTMP => dTDP. ATP + dTMP <=> ADP + dTDP (R02094, EC 2.7.4.9). Catalysed by dTMP kinase: H3L96_01980.
6) dTDP <=> dTTP. ATP + dTDP <=> ADP + dTTP (R02093, EC 2.7.4.6). Catalysed by nucleoside-diphosphate kinase: ndk.

Pyrimidine ribonucleotide biosynthesis, UMP => UDP/UTP,CDP/CTP (module M00052, complete in this genome):
1) UMP <=> UDP. ATP + UMP <=> ADP + UDP (R00158, EC 2.7.4.22). Catalysed by uridylate kinase: H3L96_01345.
2) UDP <=> UTP. ATP + UDP <=> ADP + UTP (R00156, EC 2.7.4.6). Catalysed by nucleoside-diphosphate kinase: ndk.
3) UTP => CTP. ATP + UTP + Ammonia <=> ADP + Orthophosphate + CTP (R00571, EC 6.3.4.2). Catalysed by CTP synthase: H3L96_10200. Alternatively: ATP + UTP + L-Glutamine + H2O <=> ADP + Orthophosphate + CTP + L-Glutamate (R00573, EC 6.3.4.2). Catalysed by CTP synthase: H3L96_10200.
4) CTP <=> CDP. ATP + CDP <=> ADP + CTP (R00570, EC 2.7.4.6). Catalysed by nucleoside-diphosphate kinase: ndk.

Deoxyribonucleotide biosynthesis, ADP/GDP/CDP/UDP => dATP/dGTP/dCTP/dUTP (module M00053, complete in this genome):
1) ADP => dADP. dADP + Thioredoxin disulfide + H2O <=> Thioredoxin + ADP (R02017, EC 1.17.4.1). Catalysed by ribonucleoside-diphosphate reductase alpha chain: nrdA; ribonucleoside-diphosphate reductase beta chain: nrdB.
2) dADP => dATP. ATP + dADP <=> ADP + dATP (R01137, EC 2.7.4.6). Catalysed by nucleoside-diphosphate kinase: ndk.
3) New starting compound: GDP => dGDP. dGDP + Thioredoxin disulfide + H2O <=> GDP + Thioredoxin (R02019, EC 1.17.4.1). Catalysed by ribonucleoside-diphosphate reductase alpha chain: nrdA; ribonucleoside-diphosphate reductase beta chain: nrdB.
4) dGDP => dGTP. ATP + dGDP <=> ADP + dGTP (R01857, EC 2.7.4.6). Catalysed by nucleoside-diphosphate kinase: ndk.
5) New starting compound: CDP => dCDP. dCDP + Thioredoxin disulfide + H2O <=> Thioredoxin + CDP (R02024, EC 1.17.4.1). Catalysed by ribonucleoside-diphosphate reductase alpha chain: nrdA; ribonucleoside-diphosphate reductase beta chain: nrdB.
6) dCDP <=> dCTP. ATP + dCDP <=> ADP + dCTP (R02326, EC 2.7.4.6). Catalysed by nucleoside-diphosphate kinase: ndk.
7) New starting compound: UDP => dUDP. Reaction R02018 (nrdA, nrdB), as in step 1 of module M00938.
8) dUDP <=> dUTP. Reaction R02331 (ndk), as in step 2 of module M00938.

Further reactions:
3-Oxopropanoate => 3-Hydroxypropanoate. 3-Hydroxypropanoate + NADP+ <=> 3-Oxopropanoate + NADPH + H+ (R09289, EC 1.1.1.-). Catalysed by 3-hydroxy acid dehydrogenase / malonic semialdehyde reductase: H3L96_00565.
Uracil => UMP. UMP + Diphosphate <=> Uracil + 5-Phospho-alpha-D-ribose 1-diphosphate (R00966, EC 2.4.2.9). Catalysed by uracil phosphoribosyltransferase: upp (H3L96_11580).
UMP => Uridine. UMP + H2O <=> Uridine + Orthophosphate (R00963, EC 3.1.3.5). Catalysed by 5'/3'-nucleotidase: surE (H3L96_09050).
dUMP => dUDP. ATP + dUMP <=> ADP + dUDP (R02098, EC 2.7.4.9). Catalysed by dTMP kinase: H3L96_01980.
dUMP => Deoxyuridine. dUMP + H2O <=> Deoxyuridine + Orthophosphate (R02102, EC 3.1.3.5). Catalysed by 5'/3'-nucleotidase: surE.
dTMP => Thymidine. dTMP + H2O <=> Thymidine + Orthophosphate (R01569, EC 3.1.3.5). Catalysed by 5'/3'-nucleotidase: surE.
dTTP => dTMP. dTTP + H2O <=> dTMP + Diphosphate (R11323, EC 3.6.1.-). Catalysed by nucleoside triphosphate pyrophosphatase: maf (H3L96_00330).
UTP => UMP. UTP + H2O <=> UMP + Diphosphate (R00662, EC 3.6.1.-). Catalysed by nucleoside triphosphate pyrophosphatase: maf.
CTP => CMP. CTP + H2O <=> CMP + Diphosphate (R00515, EC 3.6.1.-). Catalysed by nucleoside triphosphate pyrophosphatase: maf.
CMP => Cytidine. CMP + H2O <=> Cytidine + Orthophosphate (R00511, EC 3.1.3.5). Catalysed by 5'/3'-nucleotidase: surE.
CMP <=> CDP. ATP + CMP <=> ADP + CDP (R00512, EC 2.7.4.25). Catalysed by CMP/dCMP kinase: H3L96_11780.
dCMP => Deoxycytidine. dCMP + H2O <=> Deoxycytidine + Orthophosphate (R01664, EC 3.1.3.5). Catalysed by 5'/3'-nucleotidase: surE.
dCMP <=> dCDP. ATP + dCMP <=> ADP + dCDP (R01665, EC 2.7.4.25). Catalysed by CMP/dCMP kinase: H3L96_11780.
2'-Deoxy-5-hydroxymethylcytidine-5'-diphosphate => 2'-Deoxy-5-hydroxymethylcytidine-5'-triphosphate. 2'-Deoxy-5-hydroxymethylcytidine-5'-diphosphate + ATP <=> 2'-Deoxy-5-hydroxymethylcytidine-5'-triphosphate + ADP (R00139, EC 2.7.4.6). Catalysed by nucleoside-diphosphate kinase: ndk.
dCTP => dUTP. dCTP + H2O <=> dUTP + Ammonia (R02325, EC 3.5.4.13). Catalysed by dCTP deaminase: H3L96_08675.
3'-UMP => Uridine. 3'-UMP + H2O <=> Uridine + Orthophosphate (R01877, EC 3.1.3.6). Catalysed by 5'/3'-nucleotidase: surE.
3'-CMP => Cytidine. 3'-CMP + H2O <=> Cytidine + Orthophosphate (R02370, EC 3.1.3.6). Catalysed by 5'/3'-nucleotidase: surE.

Compounds on the reference map, across all species:
UDP; DNA; RNA; CMP; CTP; L-Glutamine; UTP; Urea; beta-Alanine; UMP; Uracil; CDP; 5-Phospho-alpha-D-ribose 1-diphosphate; Carbamoyl phosphate; Thymine; Thymidine; 3-Oxopropanoate; dCMP; Orotate; Uridine; (S)-Dihydroorotate; dTDP; dTMP; dUMP; Cytosine; Malonate; 5,6-Dihydrouracil; N-Carbamoyl-L-aspartate; dCTP; dTTP; dUTP; Cytidine; Deoxyuridine; 2-Deoxy-D-ribose 1-phosphate; dCDP; Barbiturate; Deoxycytidine; 3',5'-Cyclic CMP; 3-Hydroxypropanoate; Orotidine 5'-phosphate; Pseudouridine 5'-phosphate; (R)-3-Amino-2-methylpropanoate; dUDP; 3'-UMP; Carbamate; Pseudouridine; Methylmalonate; 2',3'-Cyclic CMP; 2',3'-Cyclic UMP; 5-Methylcytosine; 3-Ureidopropionate; 5-Hydroxymethyldeoxycytidylate; 5-Methylbarbiturate; 3'-CMP; P1,P4-Bis(5'-uridyl) tetraphosphate; 2'-Deoxy-5-hydroxymethylcytidine-5'-diphosphate; 2'-Deoxy-5-hydroxymethylcytidine-5'-triphosphate; 3-Oxo-3-ureidopropanoate; (Z)-3-Ureidoacrylate peracid; (Z)-3-Peroxyaminoacrylate; Aminoacrylate; Ureidoacrylate; 3-Oxo-3-ureidoisobutyrate; (R)-5,6-Dihydrothymine; (R)-3-Ureidoisobutyrate; 3',5'-Cyclic UMP

Modules complete in this genome:
De novo pyrimidine biosynthesis, glutamine (+ PRPP) => UMP (M00051)
Pyrimidine ribonucleotide biosynthesis, UMP => UDP/UTP,CDP/CTP (M00052)
Deoxyribonucleotide biosynthesis, ADP/GDP/CDP/UDP => dATP/dGTP/dCTP/dUTP (M00053)
Pyrimidine deoxyribonucleotide biosynthesis, UDP => dTTP (M00938)

Related pathways:
Pentose phosphate pathway; Arginine biosynthesis; Alanine, aspartate and glutamate metabolism; Valine, leucine and isoleucine degradation; beta-Alanine metabolism
